16bestgem Heterosigma akashiwo: 3-hydroxypropanoate/4-hydroxybutanate cycle
Organism: Heterosigma akashiwo
8 reactions and 64 genes.

1. acetyl-CoA C-acetyltransferase
   2 acetyl-CoA <-> acetoacetyl-CoA + CoA  (cytosol)
   Genes: (H_akashiwo_Contig162_19_1) or (H_akashiwo_Contig1429_4_1 and H_akashiwo_Contig1429_3_1) or (H_akashiwo_Contig3050_1_1) or (H_akashiwo_Contig134_2_1 and H_akashiwo_Contig1509_2_2) or (H_akashiwo_Contig199_9_1 and H_akashiwo_Contig134_11_1) or (H_akashiwo_Contig844_1_1 and H_akashiwo_Contig1429_4_1 and H_akashiwo_Contig1429_3_1) or (H_akashiwo_Contig9_91_1 and H_akashiwo_Contig1436_4_1) or (H_akashiwo_Contig1509_2_1) or (H_akashiwo_Contig1599_4_1 and H_akashiwo_Contig1550_3_1)

2. 3-hydroxyacyl-CoA dehydrogenase
   (S)-3-hydroxybutanoyl-CoA + NAD+ <-> H+ + acetoacetyl-CoA + NADH  (cytosol)
   Genes: (H_akashiwo_Contig199_9_1 and H_akashiwo_Contig134_11_1) or (H_akashiwo_Contig2598_1_1) or (H_akashiwo_Contig1429_4_1 and H_akashiwo_Contig1429_3_1) or (H_akashiwo_Contig374_18_1) or (H_akashiwo_Contig844_1_1 and H_akashiwo_Contig1429_4_1 and H_akashiwo_Contig1429_3_1) or (H_akashiwo_Contig2325_2_1 and H_akashiwo_Contig267_11_1) or (H_akashiwo_Contig93_46_1) or (H_akashiwo_Contig357_3_1) or (H_akashiwo_Contig497_6_1) or (H_akashiwo_Contig109_4_1) or (H_akashiwo_Contig9_91_1) or (H_akashiwo_Contig497_5_1)

3. (R)-2-Methyl-3-oxopropanoyl-CoA CoA-carbonylmutase
   (R)-methylmalonyl-CoA <-> succinyl-CoA  (cytosol)
   Genes: (H_akashiwo_Contig44_4_3) or (H_akashiwo_Contig595_14_1 and H_akashiwo_Contig595_15_1) or (H_akashiwo_Contig2209_1_1) or (H_akashiwo_Contig182_27_1) or (H_akashiwo_Contig463_5_1 and H_akashiwo_Contig1149_4_1)

4. Propanoyl-CoA:carbon-dioxide ligase (ADP-forming)
   ATP + propanoyl-CoA + hydrogencarbonate <-> H+ + (S)-methylmalonyl-CoA + phosphate + ADP  (cytosol)
   Genes: (H_akashiwo_Contig776_9_3) or (H_akashiwo_Contig144_22_2) or (H_akashiwo_Contig616_1_1 and H_akashiwo_Contig616_2_1) or (H_akashiwo_Contig616_2_1) or (H_akashiwo_Contig2989_3_1)

5. 3-hydroxypropionate dehydrogenase (NADP+)
   3-oxopropanoate + NADPH + H+ -> 3-hydroxypropanoate + NADP+  (cytosol)
   Genes: H_akashiwo_Contig2522_4_1 and H_akashiwo_Contig2563_2_1

6. Carbonic acid hydro-lyase
   hydrogencarbonate + H+ <-> CO2 + H2O  (cytosol)
   Genes: (H_akashiwo_Contig1203_1_1) or (H_akashiwo_Contig126_22_1 and H_akashiwo_Contig1205_3_1 and H_akashiwo_Contig1603_2_1) or (H_akashiwo_Contig2613_6_1 and H_akashiwo_Contig2613_2_1 and H_akashiwo_Contig2613_4_1 and H_akashiwo_Contig141_4_1) or (H_akashiwo_Contig322_14_1 and H_akashiwo_Contig2951_1_1 and H_akashiwo_Contig918_3_1 and H_akashiwo_Contig1074_3_1 and H_akashiwo_Contig263_26_1 and H_akashiwo_Contig1205_3_1 and H_akashiwo_Contig1603_3_1 and H_akashiwo_Contig126_22_1 and H_akashiwo_Contig322_15_1 and H_akashiwo_Contig1603_2_1) or (H_akashiwo_Contig1245_6_1) or (H_akashiwo_Contig142_16_1)

7. biotin carboxylase
   hydrogencarbonate + a [biotin carboxyl-carrier-protein dimer]-N6-biotinyl-L-lysine + ATP -> phosphate + a [carboxyl-carrier protein dimer]-N6-carboxybiotinyl-L-lysine + ADP + H+  (cytosol)
   Genes: (H_akashiwo_Contig2263_1_2) or (H_akashiwo_Contig1411_4_1 and H_akashiwo_Contig287_1_1) or (H_akashiwo_Contig936_8_1 and H_akashiwo_Contig1125_1_1) or (H_akashiwo_Contig1772_1_1) or (H_akashiwo_Contig1772_1_1 and H_akashiwo_Contig2263_1_2 and H_akashiwo_Contig2263_2_1) or (H_akashiwo_Contig2263_2_1 and H_akashiwo_Contig2263_1_2) or (H_akashiwo_Contig1758_9_1 and H_akashiwo_Contig2095_2_1) or (H_akashiwo_Contig328_12_1)

8. RXN0-5055
   acetyl-CoA + a [carboxyl-carrier protein dimer]-N6-carboxybiotinyl-L-lysine -> malonyl-CoA + a [biotin carboxyl-carrier-protein dimer]-N6-biotinyl-L-lysine  (cytosol)
   Genes: (H_akashiwo_Contig144_22_2) or (H_akashiwo_Contig1411_4_1 and H_akashiwo_Contig287_1_1) or (H_akashiwo_Contig936_8_1 and H_akashiwo_Contig1125_1_1) or (H_akashiwo_Contig2263_1_2) or (H_akashiwo_Contig1772_1_1) or (H_akashiwo_Contig2263_2_1 and H_akashiwo_Contig2263_1_2) or (H_akashiwo_Contig616_1_1 and H_akashiwo_Contig616_2_1) or (H_akashiwo_Contig1772_1_1 and H_akashiwo_Contig2263_1_2 and H_akashiwo_Contig2263_2_1) or (H_akashiwo_Contig616_2_1) or (H_akashiwo_Contig2989_3_1)